# DNA replication - Eggerthella lenta
KEGG pathway ele03030
Organism: Eggerthella lenta (Prokaryotes > Bacteria > Actinomycetota > Eggerthella)
Projected from a reference pathway through KEGG orthologs, so not all of it need apply to this organism.
Class: Genetic Information Processing > Replication and repair

[Genes]
  Elen_1633: Exonuclease RNase T and DNA polymerase III [K02342; EC 2.7.7.7]
  Elen_1050: DNA polymerase III, alpha subunit [K02337; EC 2.7.7.7]
  Elen_0603: DNA polymerase III, subunits gamma and tau [K02343; EC 2.7.7.7]
  Elen_1146: DNA polymerase III, delta prime subunit [K02341; EC 2.7.7.7]
  Elen_1655: DNA polymerase III, delta subunit [K02340; EC 2.7.7.7]
  Elen_0003: DNA polymerase III, beta subunit [K02338; EC 2.7.7.7]
  Elen_0026: replicative DNA helicase [K02314; EC 5.6.2.3]
  Elen_1716: DNA primase [K02316; EC 2.7.7.101]
  Elen_0023: single-strand binding protein [K03111]
  Elen_0830: single-strand binding protein [K03111]
  Elen_2604: single-strand binding protein [K03111]
  Elen_1094: ribonuclease H [K03469; EC 3.1.26.4]
  Elen_1405: Ribonuclease H [K03470; EC 3.1.26.4]
  Elen_2014: DNA polymerase I [K02335; EC 2.7.7.7]
  Elen_2205: DNA ligase, NAD-dependent [K01972; EC 6.5.1.2]
